Minicystis-rosea (paromita98/RECONSTRUCTION-OF-GENOME-SCALE-METABOLIC-MODEL): L-glutamine biosynthesis I
Organism: Minicystis rosea
3 reactions and 1 gene.

1. L-Glutamate:ammonia ligase (ADP-forming) (rxn00187_c0), EC 6.3.1.2
   NH3 + ATP + L-Glutamate -> H+ + ADP + Phosphate + L-Glutamine  (cytosol)
   Genes: NZ_CP016211_1_11647632_11649035
   KEGG R00253; MetaNetX MNXR100024

2. glutamine synthetase, putative (rxn31278_c0), EC 6.3.1.2
   NH3 + ATP + Undecaprenyl-diphospho-N-acetylmuramoyl-(N-acetylglucosamine)-L-alanyl-D-glutamyl-L-lysyl-D-alanyl-D-alanine -> H+ + ADP + Phosphate + Undecaprenyl-diphospho-N-acetylmuramoyl-(N-acetylglucosamine)-L-alanyl-D-glutaminyl-L-lysyl-D-alanyl-D-alanine  (cytosol)
   Genes: NZ_CP016211_1_11647632_11649035

3. glutamine synthetase, putative (rxn31279_c0), EC 6.3.1.2
   NH3 + ATP + Undecaprenyl-diphospho-N-acetylmuramoyl--N-acetylglucosamine-L-ala-D-glu-meso-2-6-diaminopimeloyl-D-ala-D-ala -> H+ + ADP + Phosphate + Undecaprenyl-diphospho-N-acetylmuramoyl-(N-acetylglucosamine)-L-alanyl-D-glutaminyl-meso-2,6-diaminopimeloyl-D-alanyl-D-alanine  (cytosol)
   Genes: NZ_CP016211_1_11647632_11649035